Organism: Pandoraea anhela. Proteins placed by automatic annotation (unreviewed entries).

Member: phosphogluconate dehydratase (EC 4.2.1.12). Genes: edd (PAN31108_02442, A0A5E4V915), edd (PAN31108_03552, A0A5E4WZL6)
  6-phospho-D-gluconate = 2-dehydro-3-deoxy-6-phospho-D-gluconate + H2O [RHEA:17277]

Pathway: Entner-Doudoroff pathway (carbohydrate metabolism) in Pandoraea anhela.
